A KEGG organism pathway
Organism: Streptomyces coelicolor (Prokaryotes > Bacteria > Actinomycetota > Streptomyces)
Derived from the reference map by orthology, which does not show that the pathway is active here.

Reaction sequence 1:
1) L-Proline => L-Prolyl-[pcp]. L-Proline + Peptidyl-carrier protein + ATP <=> L-Prolyl-[pcp] + AMP + Diphosphate (R06746, EC 6.2.1.53). Catalysed by L-proline---[L-prolyl-carrier protein] ligase: St3F7.11 (SCO5891); peptidyl carrier protein: SC3F7.09 (SCO5889).
2) L-Prolyl-[pcp] => Pyrrole-2-carbonyl-[pcp]. L-Prolyl-[pcp] + 2 Electron-transferring flavoprotein <=> Pyrrole-2-carbonyl-[pcp] + 2 Reduced electron-transferring flavoprotein (R06747, EC 1.3.8.14). Catalysed by L-prolyl-PCP dehydrogenase: redW (SCO5879).
3) Pyrrole-2-carbonyl-[pcp] => Pyrrolyl-2-carboxyl-S-[acyl-carrier protein]. Pyrrole-2-carbonyl-[pcp] + Acyl-carrier protein <=> Pyrrolyl-2-carboxyl-S-[acyl-carrier protein] + Peptidyl-carrier protein (R11665, EC 2.3.1.-). Catalysed by beta-ketoacyl ACP synthase: redX (SCO5878).
4) Pyrrolyl-2-carboxyl-S-[acyl-carrier protein] => 4-Hydroxy-2,2'-bipyrrole-5-methanol. Pyrrolyl-2-carboxyl-S-[acyl-carrier protein] + Malonyl-CoA + L-Serine <=> 4-Hydroxy-2,2'-bipyrrole-5-methanol + CoA + Acyl-carrier protein + 2 CO2 + H2O (R11667). Catalysed by 4-hydroxy-2,2'-bipyrrole-5-methanol synthase: SC3F7.10 (SCO5890).
5) 4-Hydroxy-2,2'-bipyrrole-5-methanol => 4-Hydroxy-2,2'-bipyrrole-5-carbaldehyde. 4-Hydroxy-2,2'-bipyrrole-5-methanol + NADP+ <=> 4-Hydroxy-2,2'-bipyrrole-5-carbaldehyde + NADPH + H+ (R11668). Catalysed by 4-hydroxy-2,2'-bipyrrole-5-methanol dehydrogenase: SC3F7.02c (SCO5882). Alternatively: 4-Hydroxy-2,2'-bipyrrole-5-methanol + NAD+ <=> 4-Hydroxy-2,2'-bipyrrole-5-carbaldehyde + NADH + H+ (R11669). Catalysed by 4-hydroxy-2,2'-bipyrrole-5-methanol dehydrogenase: SC3F7.02c.
6) 4-Hydroxy-2,2'-bipyrrole-5-carbaldehyde => 4-Methoxy-2,2'-bipyrrole-5-carbaldehyde. 4-Hydroxy-2,2'-bipyrrole-5-carbaldehyde + S-Adenosyl-L-methionine <=> 4-Methoxy-2,2'-bipyrrole-5-carbaldehyde + S-Adenosyl-L-homocysteine (R11670, EC 2.1.1.-). Catalysed by 4-hydroxy-2,2'-bipyrrole-5-carbaldehyde O-methyltransferase: SC3F7.15 (SCO5895).
7) New starting compound: Dodecanoyl-[acyl-carrier protein] => Dodecanoic acid. Dodecanoyl-[acyl-carrier protein] + H2O <=> Acyl-carrier protein + Dodecanoic acid (R04014, EC 3.1.2.14, 3.1.2.21). Catalysed by thioesterase: SC3F7.14 (SCO5894).
8) Dodecanoic acid => 4-Keto-2-undecylpyrroline. Dodecanoic acid + Malonyl-CoA + Glycine <=> 4-Keto-2-undecylpyrroline + 2 H2O + 2 CO2 + CoA (R11664). Catalysed by polyketide synthase: SC3F7.12 (SCO5892).
9) 4-Keto-2-undecylpyrroline => 2-Undecylpyrrole. 4-Keto-2-undecylpyrroline + NADPH + H+ <=> 2-Undecylpyrrole + NADP+ + H2O (R11663). Catalysed by oxidoreductase: SC3F7.13 (SCO5893). Alternatively: 4-Keto-2-undecylpyrroline + NADH + H+ <=> 2-Undecylpyrrole + NAD+ + H2O (R11666). Catalysed by oxidoreductase: SC3F7.13.
10) 4-Methoxy-2,2'-bipyrrole-5-carbaldehyde + 2-Undecylpyrrole => Undecylprodigiosin. 4-Methoxy-2,2'-bipyrrole-5-carbaldehyde + 2-Undecylpyrrole + ATP <=> Undecylprodigiosin + ADP + Orthophosphate (R11673). Catalysed by prodigiosin/undecylprodigiosin synthetase: SC3F7.16 (SCO5896).

Further reactions:
4-Methoxy-2,2'-bipyrrole-5-carbaldehyde + 2-Methyl-3-n-amyl-pyrrole => Prodigiosin. 4-Methoxy-2,2'-bipyrrole-5-carbaldehyde + 2-Methyl-3-n-amyl-pyrrole + ATP <=> Prodigiosin + ADP + Orthophosphate (R11662). Catalysed by prodigiosin/undecylprodigiosin synthetase: SC3F7.16.
Malonyl-CoA => Dodecanoyl-[acyl-carrier protein]. Malonyl-CoA + Acetyl-CoA <=> Dodecanoyl-[acyl-carrier protein] (R11671). Catalysed by 3-oxoacyl-[acyl-carrier protein] reductase: SCF12.09 (SCO0330), fabG3 (SCO1346), SCI28.09c (SCO1815), SCI8.16 (SCO1831), SCE134.03c (SCO3502), SCD35.08c (SCO4501), SCD31.06 (SCO4681), SCAH10.14c (SCO6249), SCAH10.29 (SCO6264), SC5H1.26 (SCO7266), SC8E7.07 (SCO7810); [acyl-carrier-protein] S-malonyltransferase: SC4A7.15 (SCO2387); dodecanoy-ACP synthase: SC3F7.08 (SCO5888); dodecanoy-ACP synthase: SC3F7.06c (SCO5886); acyl carrier protein: SC3F7.07c (SCO5887).

Compounds on the reference map, across all species:
Malonyl-CoA; L-Proline; Dodecanoic acid; Dodecanoyl-[acyl-carrier protein]; Undecylprodigiosin; L-Prolyl-[pcp]; Pyrrole-2-carbonyl-[pcp]; trans-2-Octenal; (S)-3-Acetyloctanal; Prodigiosin; Pyrrolyl-2-carboxyl-S-[acyl-carrier protein]; 4-Hydroxy-2,2'-bipyrrole-5-methanol; 4-Hydroxy-2,2'-bipyrrole-5-carbaldehyde; 4-Methoxy-2,2'-bipyrrole-5-carbaldehyde; 2-Methyl-3-n-amyl-dihydropyrrole; 2-Methyl-3-n-amyl-pyrrole; 4-Keto-2-undecylpyrroline; 2-Undecylpyrrole

Name of this pathway: Prodigiosin biosynthesis - Streptomyces coelicolor
KEGG pathway sco00333
Class: Metabolism > Biosynthesis of other secondary metabolites

Prodiginines are red-pigmented natural antibiotics that are produced as secondary metabolites and have received renewed attention because of potential clinical interests. In Serratia sp. or actinomycetes such as Streptomyces coelicolor, the tripyrrole molecules of prodigiosin and undecylprodigiosin are formed by the condensation of 4-methoxy-2,2'-bipyrrole-5-carbaldehyde and either 2-methyl-3-n-amyl-pyrrole or 2-undecylpyrrole. The Serratia pig gene cluster and the Streptomyces red gene cluster responsible for these biosynthesis pathways have been identified.

Modules complete in this genome:
Undecylprodigiosin biosynthesis, L-proline => undecylprodigiosin (M00838)

Related pathways:
Arginine and proline metabolism; Pyruvate metabolism
